Organism: Sulfitobacter noctilucicola. Proteins placed by automatic annotation (unreviewed entries).

Sub-pathway: phosphatidylglycerol from CDP-diacylglycerol
Step 2 of 2: phosphatidylglycerophosphatase (EC 3.1.3.27). Genes: GGR93_001490 (A0A7W6M8P3)
  a 1,2-diacyl-sn-glycero-3-phospho-(1'-sn-glycero-3'-phosphate) + H2O = a 1,2-diacyl-sn-glycero-3-phospho-(1'-sn-glycerol) + phosphate [RHEA:33751]

Pathway: phosphatidylglycerol biosynthesis (phospholipid metabolism) in Sulfitobacter noctilucicola.
